Organism: Lachancea dasiensis. Proteins placed by automatic annotation (unreviewed entries).

Member: diacylglycerol O-acyltransferase (EC 2.3.1.20). Genes: LADA_0C06898G (A0A1G4IZB9)
  an acyl-CoA + a 1,2-diacyl-sn-glycerol = a triacyl-sn-glycerol + CoA [RHEA:10868]

Pathway: triacylglycerol biosynthesis (glycerolipid metabolism) in Lachancea dasiensis.
